AT3G47400
Organism: Arabidopsis thaliana

Receptors in cell-cell communication lists:
1. PMR6 (Probable pectate lyase 13): listed by PlantPhoneDB; from STRING